# Aflatoxin biosynthesis - Hyperoodon ampullatus (northern bottlenose whale)
KEGG pathway hamp00254
Organism: Hyperoodon ampullatus (northern bottlenose whale)
Genes are placed on KEGG's reference pathway by orthology. The organism may not use every step.
Only part of this genome's gene assignments is listed here.
Class: Metabolism > Biosynthesis of other secondary metabolites

## Reactions
  Acetyl-CoA => Malonyl-CoA. ATP + Acetyl-CoA + HCO3- <=> ADP + Orthophosphate + Malonyl-CoA (R00742, EC 6.4.1.2). Catalysed by acetyl-CoA carboxylase / biotin carboxylase 2: ACACB (307062238).
